D-ribose degradation in Caldanaerobacter subterraneus subsp. tengcongensis MB4

Class: Carbohydrate metabolism. Proteins placed by automatic annotation (unreviewed entries).

Sub-pathway: D-ribose 5-phosphate from beta-D-ribopyranose
Step 2 of 2: ribokinase (EC 2.7.1.15). Genes: RbsK (TTE0202, Q8RD45)
  D-ribose + ATP = D-ribose 5-phosphate + ADP + H(+) [RHEA:13697]
